# Coenzyme metabolism > tetrahydrofolate metabolism > gamma-glutamyl hydrolase (GGH)

Organism: Carica papaya
Source: MapMan bin assignment (PLAZA 5.0)

Genes assigned to this bin (1):
- Cpa.g.sc77.51

Identifier: 7.5.8
Parent bin: Coenzyme metabolism > tetrahydrofolate metabolism
